1,2-propanediol degradation in Anaerospora hongkongensis

Class: Polyol metabolism. Proteins placed by automatic annotation (unreviewed entries).

Member: phosphate propanoyltransferase (EC 2.3.1.222). Genes: EV210_10739 (A0A4R1PWE3), EV210_107262 (A0A4R1PWZ9), EV210_110183 (A0A4R1Q4Z0)
  propanoyl-CoA + phosphate = propanoyl phosphate + CoA [RHEA:28046]
